Purine metabolism - Qipengyuania xiapuensis
KEGG pathway qxi00230
Organism: Qipengyuania xiapuensis (Prokaryotes > Bacteria > Alphaproteobacteria > Qipengyuania)
The steps and any description are KEGG's general ones. This genome's genes are matched to them by orthology.
Only part of this genome's gene assignments is listed here.
Class: Metabolism > Nucleotide metabolism

De novo purine biosynthesis, PRPP + glutamine => IMP (module M00048, complete in this genome):
(1) 5-Phospho-alpha-D-ribose 1-diphosphate + L-Glutamine => 5-Phosphoribosylamine. 5-Phosphoribosylamine + Diphosphate + L-Glutamate <=> L-Glutamine + 5-Phospho-alpha-D-ribose 1-diphosphate + H2O (R01072, EC 2.4.2.14). Catalysed by amidophosphoribosyltransferase: purF (K3162_00785).
(2) 5-Phosphoribosylamine => 5'-Phosphoribosylglycinamide. ATP + 5-Phosphoribosylamine + Glycine <=> ADP + Orthophosphate + 5'-Phosphoribosylglycinamide (R04144, EC 6.3.4.13). Catalysed by phosphoribosylamine---glycine ligase: purD (K3162_08115).
(3) 5'-Phosphoribosylglycinamide => 5'-Phosphoribosyl-N-formylglycinamide. 10-Formyltetrahydrofolate + 5'-Phosphoribosylglycinamide <=> Tetrahydrofolate + 5'-Phosphoribosyl-N-formylglycinamide (R04325, EC 2.1.2.2). Catalysed by phosphoribosylglycinamide formyltransferase 1: purN (K3162_12180). Alternatively: Formate + ATP + 5'-Phosphoribosylglycinamide <=> ADP + Orthophosphate + 5'-Phosphoribosyl-N-formylglycinamide (R06974, EC 6.3.1.21). Catalysed by phosphoribosylglycinamide formyltransferase 2: purT (K3162_06780).
(4) 5'-Phosphoribosyl-N-formylglycinamide => 2-(Formamido)-N1-(5'-phosphoribosyl)acetamidine. ATP + 5'-Phosphoribosyl-N-formylglycinamide + L-Glutamine + H2O <=> ADP + Orthophosphate + 2-(Formamido)-N1-(5'-phosphoribosyl)acetamidine + L-Glutamate (R04463, EC 6.3.5.3). Catalysed by phosphoribosylformylglycinamidine synthase subunit PurS: purS (K3162_04510); phosphoribosylformylglycinamidine synthase subunit PurQ / glutaminase: purQ (K3162_04515); phosphoribosylformylglycinamidine synthase subunit PurL: purL (K3162_00125).
(5) 2-(Formamido)-N1-(5'-phosphoribosyl)acetamidine => Aminoimidazole ribotide. ATP + 2-(Formamido)-N1-(5'-phosphoribosyl)acetamidine <=> ADP + Orthophosphate + Aminoimidazole ribotide (R04208, EC 6.3.3.1). Catalysed by phosphoribosylformylglycinamidine cyclo-ligase: purM (K3162_12185).
(6) Aminoimidazole ribotide => 5-Carboxyamino-1-(5-phospho-D-ribosyl)imidazole. Reaction R07404.
(7) 5-Carboxyamino-1-(5-phospho-D-ribosyl)imidazole <=> 1-(5-Phospho-D-ribosyl)-5-amino-4-imidazolecarboxylate (R07405, EC 5.4.99.18). Catalysed by 5-(carboxyamino)imidazole ribonucleotide mutase: purE (K3162_08820).
(8) 1-(5-Phospho-D-ribosyl)-5-amino-4-imidazolecarboxylate <=> 1-(5'-Phosphoribosyl)-5-amino-4-(N-succinocarboxamide)-imidazole. Reaction R04591.
(9) 1-(5'-Phosphoribosyl)-5-amino-4-(N-succinocarboxamide)-imidazole <=> 1-(5'-Phosphoribosyl)-5-amino-4-imidazolecarboxamide. 1-(5'-Phosphoribosyl)-5-amino-4-(N-succinocarboxamide)-imidazole <=> Fumarate + 1-(5'-Phosphoribosyl)-5-amino-4-imidazolecarboxamide (R04559, EC 4.3.2.2). Catalysed by adenylosuccinate lyase: purB (K3162_00220).
(10) 1-(5'-Phosphoribosyl)-5-amino-4-imidazolecarboxamide => 1-(5'-Phosphoribosyl)-5-formamido-4-imidazolecarboxamide. 10-Formyltetrahydrofolate + 1-(5'-Phosphoribosyl)-5-amino-4-imidazolecarboxamide <=> Tetrahydrofolate + 1-(5'-Phosphoribosyl)-5-formamido-4-imidazolecarboxamide (R04560, EC 2.1.2.3). Catalysed by phosphoribosylaminoimidazolecarboxamide formyltransferase / IMP cyclohydrolase: purH (K3162_07945).
(11) 1-(5'-Phosphoribosyl)-5-formamido-4-imidazolecarboxamide <=> IMP. IMP + H2O <=> 1-(5'-Phosphoribosyl)-5-formamido-4-imidazolecarboxamide (R01127, EC 3.5.4.10). Catalysed by phosphoribosylaminoimidazolecarboxamide formyltransferase / IMP cyclohydrolase: purH.

Guanine ribonucleotide biosynthesis, IMP => GDP,GTP (module M00050, complete in this genome):
(1) IMP => Xanthosine 5'-phosphate. IMP + NAD+ + H2O <=> Xanthosine 5'-phosphate + NADH + H+ (R01130, EC 1.1.1.205). Catalysed by IMP dehydrogenase: guaB (K3162_00710).
(2) Xanthosine 5'-phosphate => GMP. ATP + Xanthosine 5'-phosphate + Ammonia <=> AMP + Diphosphate + GMP (R01230, EC 6.3.5.2). Catalysed by GMP synthase (glutamine-hydrolysing): guaA (K3162_07440). Alternatively: ATP + Xanthosine 5'-phosphate + L-Glutamine + H2O <=> AMP + Diphosphate + GMP + L-Glutamate (R01231, EC 6.3.5.2). Catalysed by GMP synthase (glutamine-hydrolysing): guaA.
(3) GMP <=> GDP. ATP + GMP <=> ADP + GDP (R00332, EC 2.7.4.8). Catalysed by guanylate kinase: gmk (K3162_10285).
(4) GDP <=> GTP. ATP + GDP <=> ADP + GTP (R00330, EC 2.7.4.6). Catalysed by nucleoside-diphosphate kinase: ndk (K3162_12155).

Adenine ribonucleotide biosynthesis, IMP => ADP,ATP (module M00049, complete in this genome):
(1) IMP => N6-(1,2-Dicarboxyethyl)-AMP. Reaction R01135.
(2) N6-(1,2-Dicarboxyethyl)-AMP => AMP. N6-(1,2-Dicarboxyethyl)-AMP <=> Fumarate + AMP (R01083, EC 4.3.2.2). Catalysed by adenylosuccinate lyase: purB.
(3) AMP <=> ADP. Reaction R00127 or R00333.
(4) ADP <=> ATP. ATP + NDP <=> ADP + Nucleoside triphosphate (R00331, EC 2.7.4.6). Catalysed by nucleoside-diphosphate kinase: ndk.

Adenine ribonucleotide degradation, AMP => Urate (module M00958, partly present):
(1) AMP => IMP. Reaction R00181.
(2) IMP => Inosine. IMP + H2O <=> Inosine + Orthophosphate (R01126, EC 3.1.3.5). Catalysed by 5'/3'-nucleotidase: surE (K3162_11090).
(3) From the substrate of step 1: AMP => Adenosine. AMP + H2O <=> Adenosine + Orthophosphate (R00183, EC 3.1.3.5). Catalysed by 5'/3'-nucleotidase: surE.
(4) Adenosine => Inosine. Adenosine + H2O <=> Inosine + Ammonia (R01560, EC 3.5.4.4). Catalysed by purine-nucleoside/S-methyl-5'-thioadenosine phosphorylase / adenosine deaminase: pgeF (K3162_08880).
(5) Inosine <=> Hypoxanthine. Inosine + Orthophosphate <=> Hypoxanthine + alpha-D-Ribose 1-phosphate (R01863, EC 2.4.2.1). Catalysed by purine-nucleoside/S-methyl-5'-thioadenosine phosphorylase / adenosine deaminase: pgeF.
(6) Hypoxanthine => Xanthine. Reaction R01768 or R01769.
(7) Xanthine => Urate. Reaction R02103 or R02107.

Guanine ribonucleotide degradation, GMP => Urate (module M00959, partly present):
(1) GMP => Guanosine. GMP + H2O <=> Guanosine + Orthophosphate (R01227, EC 3.1.3.5). Catalysed by 5'/3'-nucleotidase: surE.
(2) Guanosine <=> Guanine. Guanosine + Orthophosphate <=> Guanine + alpha-D-Ribose 1-phosphate (R02147, EC 2.4.2.1). Catalysed by purine-nucleoside/S-methyl-5'-thioadenosine phosphorylase / adenosine deaminase: pgeF.
(3) Guanine => Xanthine. Reaction R01676.
(4) Xanthine => Urate. Reaction R02103 or R02107.

Further reactions:
AMP => Adenine. AMP + H2O <=> Adenine + D-Ribose 5-phosphate (R00182, EC 3.2.2.4). Catalysed by AMP nucleosidase: K3162_00455.
dADP <=> dATP. ATP + dADP <=> ADP + dATP (R01137, EC 2.7.4.6). Catalysed by nucleoside-diphosphate kinase: ndk.
dAMP <=> Deoxyadenosine. dAMP + H2O <=> Deoxyadenosine + Orthophosphate (R02088, EC 3.1.3.5). Catalysed by 5'/3'-nucleotidase: surE.
Adenosine <=> Adenine. Adenosine + Orthophosphate <=> Adenine + alpha-D-Ribose 1-phosphate (R01561, EC 2.4.2.1). Catalysed by purine-nucleoside/S-methyl-5'-thioadenosine phosphorylase / adenosine deaminase: pgeF.
Xanthosine 5'-phosphate => Xanthosine. Xanthosine 5'-phosphate + H2O <=> Xanthosine + Orthophosphate (R02719, EC 3.1.3.5). Catalysed by 5'/3'-nucleotidase: surE.
ATP => AMP. ATP + H2O <=> AMP + Diphosphate (R00087, EC 3.6.1.9). Catalysed by nucleoside triphosphate diphosphatase: mazG (K3162_01445).
dGDP <=> dGTP. ATP + dGDP <=> ADP + dGTP (R01857, EC 2.7.4.6). Catalysed by nucleoside-diphosphate kinase: ndk.
dGTP => dGMP. dGTP + H2O <=> dGMP + Diphosphate (R01855, EC 3.6.1.-). Catalysed by XTP/dITP diphosphohydrolase: rdgB (K3162_01645).
dGMP <=> Deoxyguanosine. dGMP + H2O <=> Deoxyguanosine + Orthophosphate (R01968, EC 3.1.3.5). Catalysed by 5'/3'-nucleotidase: surE.
dGMP <=> dGDP. ATP + dGMP <=> ADP + dGDP (R02090, EC 2.7.4.8). Catalysed by guanylate kinase: gmk.
N6-Succino-2-amino-2'-deoxyadenylate => dZMP. N6-Succino-2-amino-2'-deoxyadenylate <=> dZMP + Fumarate (R12851, EC 4.3.2.2). Catalysed by adenylosuccinate lyase: purB.
dZMP => dZDP. dZMP + ATP <=> dZDP + ADP (R12852, EC 2.7.4.8). Catalysed by guanylate kinase: gmk.
dZDP => dZTP. dZDP + ATP <=> dZTP + ADP (R12853, EC 2.7.4.6). Catalysed by nucleoside-diphosphate kinase: ndk.
dGTP => Deoxyguanosine. dGTP + H2O <=> Deoxyguanosine + Triphosphate (R01856, EC 3.1.5.1). Catalysed by dGTPase: K3162_04580.
GTP => GMP. GTP + H2O <=> GMP + Diphosphate (R00426, EC 3.6.1.9). Catalysed by nucleoside triphosphate diphosphatase: mazG.
IDP <=> ITP. ATP + IDP <=> ADP + ITP (R00722, EC 2.7.4.6). Catalysed by nucleoside-diphosphate kinase: ndk.
ITP => IMP. ITP + H2O <=> IMP + Diphosphate (R00720, EC 3.6.1.66). Catalysed by XTP/dITP diphosphohydrolase: rdgB; nucleoside triphosphate diphosphatase: mazG.
XTP => Xanthosine 5'-phosphate. XTP + H2O <=> Xanthosine 5'-phosphate + Diphosphate (R02720, EC 3.6.1.66). Catalysed by XTP/dITP diphosphohydrolase: rdgB.
dIDP <=> dITP. ATP + dIDP <=> ADP + dITP (R03530, EC 2.7.4.6). Catalysed by nucleoside-diphosphate kinase: ndk.
dITP => 2'-Deoxyinosine 5'-phosphate. dITP + H2O <=> 2'-Deoxyinosine 5'-phosphate + Diphosphate (R03531, EC 3.6.1.66). Catalysed by XTP/dITP diphosphohydrolase: rdgB.
3'-AMP => Adenosine. 3'-AMP + H2O <=> Adenosine + Orthophosphate (R01562, EC 3.1.3.6). Catalysed by 5'/3'-nucleotidase: surE.
Guanosine 3'-phosphate => Guanosine. Guanosine 3'-phosphate + H2O <=> Guanosine + Orthophosphate (R02148, EC 3.1.3.6). Catalysed by 5'/3'-nucleotidase: surE.
Sulfate => Adenylyl sulfate. ATP + Sulfate <=> Diphosphate + Adenylyl sulfate (R00529, EC 2.7.7.4). Catalysed by bifunctional enzyme CysN/CysC: cysN (K3162_11785); sulfate adenylyltransferase subunit 2: cysD (K3162_11780).
Adenylyl sulfate => 3'-Phosphoadenylyl sulfate. ATP + Adenylyl sulfate <=> ADP + 3'-Phosphoadenylyl sulfate (R00509, EC 2.7.1.25). Catalysed by bifunctional enzyme CysN/CysC: cysN.

Modules complete in this genome:
De novo purine biosynthesis, PRPP + glutamine => IMP (M00048)
Adenine ribonucleotide biosynthesis, IMP => ADP,ATP (M00049)
Guanine ribonucleotide biosynthesis, IMP => GDP,GTP (M00050)
